Lysine biosynthesis - Glutamicibacter mishrai
KEGG pathway gmi00300
Organism: Glutamicibacter mishrai (Prokaryotes > Bacteria > Actinomycetota > Glutamicibacter)
Derived from the reference map by orthology, which does not show that the pathway is active here.
Only part of this genome's gene assignments is listed here.
Class: Metabolism > Amino acid metabolism

Lysine biosynthesis, succinyl-DAP pathway, aspartate => lysine (module M00016, complete in this genome):
Step 1: L-Aspartate => 4-Phospho-L-aspartate. ATP + L-Aspartate <=> ADP + 4-Phospho-L-aspartate (R00480, EC 2.7.2.4). Catalysed by aspartate kinase: NMP99_01815.
Step 2: 4-Phospho-L-aspartate => L-Aspartate 4-semialdehyde. L-Aspartate 4-semialdehyde + Orthophosphate + NADP+ <=> 4-Phospho-L-aspartate + NADPH + H+ (R02291, EC 1.2.1.11). Catalysed by aspartate-semialdehyde dehydrogenase: asd (NMP99_12290).
Step 3: L-Aspartate 4-semialdehyde => (2S,4S)-4-Hydroxy-2,3,4,5-tetrahydrodipicolinate. L-Aspartate 4-semialdehyde + Pyruvate <=> (2S,4S)-4-Hydroxy-2,3,4,5-tetrahydrodipicolinate + H2O (R10147, EC 4.3.3.7). Catalysed by 4-hydroxy-tetrahydrodipicolinate synthase: NMP99_05670, dapA (NMP99_05795), NMP99_08325.
Step 4: (2S,4S)-4-Hydroxy-2,3,4,5-tetrahydrodipicolinate => 2,3,4,5-Tetrahydrodipicolinate. 2,3,4,5-Tetrahydrodipicolinate + NAD+ + H2O <=> (2S,4S)-4-Hydroxy-2,3,4,5-tetrahydrodipicolinate + NADH + H+ (R04198, EC 1.17.1.8). Catalysed by 4-hydroxy-tetrahydrodipicolinate reductase: dapB (NMP99_05780). Alternatively: 2,3,4,5-Tetrahydrodipicolinate + NADP+ + H2O <=> (2S,4S)-4-Hydroxy-2,3,4,5-tetrahydrodipicolinate + NADPH + H+ (R04199, EC 1.17.1.8). Catalysed by 4-hydroxy-tetrahydrodipicolinate reductase: dapB.
Step 5: 2,3,4,5-Tetrahydrodipicolinate => N-Succinyl-2-L-amino-6-oxoheptanedioate. Succinyl-CoA + 2,3,4,5-Tetrahydrodipicolinate + H2O <=> CoA + N-Succinyl-2-L-amino-6-oxoheptanedioate (R04365, EC 2.3.1.117). Catalysed by 2,3,4,5-tetrahydropyridine-2,6-dicarboxylate N-succinyltransferase: dapD (NMP99_11110).
Step 6: N-Succinyl-2-L-amino-6-oxoheptanedioate <=> N-Succinyl-LL-2,6-diaminoheptanedioate. N-Succinyl-LL-2,6-diaminoheptanedioate + 2-Oxoglutarate <=> N-Succinyl-2-L-amino-6-oxoheptanedioate + L-Glutamate (R04475, EC 2.6.1.17). Catalysed by acetylornithine/N-succinyldiaminopimelate aminotransferase: NMP99_06070; N-succinyldiaminopimelate aminotransferase: NMP99_07520.
Step 7: N-Succinyl-LL-2,6-diaminoheptanedioate => LL-2,6-Diaminoheptanedioate. N-Succinyl-LL-2,6-diaminoheptanedioate + H2O <=> Succinate + LL-2,6-Diaminoheptanedioate (R02734, EC 3.5.1.18). Catalysed by succinyl-diaminopimelate desuccinylase: dapE (NMP99_11105).
Step 8: LL-2,6-Diaminoheptanedioate <=> meso-2,6-Diaminoheptanedioate (R02735, EC 5.1.1.7). Catalysed by diaminopimelate epimerase: dapF (NMP99_05890).
Step 9: meso-2,6-Diaminoheptanedioate => L-Lysine. meso-2,6-Diaminoheptanedioate <=> L-Lysine + CO2 (R00451, EC 4.1.1.20). Catalysed by diaminopimelate decarboxylase: lysA (NMP99_06640), NMP99_15885.

Further reactions:
- meso-2,6-Diaminoheptanedioate => UDP-N-acetylmuramoyl-L-alanyl-gamma-D-glutamyl-meso-2,6-diaminopimelate. ATP + UDP-N-acetylmuramoyl-L-alanyl-D-glutamate + meso-2,6-Diaminoheptanedioate <=> ADP + Orthophosphate + UDP-N-acetylmuramoyl-L-alanyl-gamma-D-glutamyl-meso-2,6-diaminopimelate (R02788, EC 6.3.2.13). Catalysed by UDP-N-acetylmuramoyl-L-alanyl-D-glutamate--2,6-diaminopimelate ligase: NMP99_10630.
- UDP-N-acetylmuramoyl-L-alanyl-gamma-D-glutamyl-meso-2,6-diaminopimelate => UDP-N-acetylmuramoyl-L-alanyl-D-glutamyl-6-carboxy-L-lysyl-D-alanyl-D-alanine. ATP + UDP-N-acetylmuramoyl-L-alanyl-gamma-D-glutamyl-meso-2,6-diaminopimelate + D-Alanyl-D-alanine <=> ADP + Orthophosphate + UDP-N-acetylmuramoyl-L-alanyl-D-glutamyl-6-carboxy-L-lysyl-D-alanyl-D-alanine (R04617, EC 6.3.2.10). Catalysed by UDP-N-acetylmuramoyl-tripeptide--D-alanyl-D-alanine ligase: NMP99_10625.
- L-Homoserine <=> L-Aspartate 4-semialdehyde. L-Homoserine + NAD+ <=> L-Aspartate 4-semialdehyde + NADH + H+ (R01773, EC 1.1.1.3). Catalysed by homoserine dehydrogenase: NMP99_06645.
- L-Homoserine <=> L-Aspartate 4-semialdehyde. L-Homoserine + NADP+ <=> L-Aspartate 4-semialdehyde + NADPH + H+ (R01775, EC 1.1.1.3). Catalysed by homoserine dehydrogenase: NMP99_06645.

Modules complete in this genome:
- Lysine biosynthesis, succinyl-DAP pathway, aspartate => lysine (M00016)
